Novobiocin biosynthesis - Ketogulonicigenium vulgare Y25
KEGG pathway kvu00401
Organism: Ketogulonicigenium vulgare Y25 (Prokaryotes > Bacteria > Alphaproteobacteria > Ketogulonicigenium)
Derived from the reference map by orthology, which does not show that the pathway is active here.
Class: Metabolism > Biosynthesis of other secondary metabolites

## Reactions
L-Tyrosine <=> 3-(4-Hydroxyphenyl)pyruvate. L-Tyrosine + 2-Oxoglutarate <=> 3-(4-Hydroxyphenyl)pyruvate + L-Glutamate (R00734, EC 2.6.1.1, 2.6.1.9). Catalysed by aspartate aminotransferase: EIO_1187, EIO_1890; aspartate aminotransferase: amt-2 (EIO_0503); histidinol-phosphate aminotransferase: hisC (EIO_0914), EIO_2209.
Prephenate => 3-(4-Hydroxyphenyl)pyruvate. Prephenate + NAD+ <=> 3-(4-Hydroxyphenyl)pyruvate + CO2 + NADH + H+ (R01728, EC 1.3.1.12). Catalysed by cyclohexadieny/prephenate dehydrogenase: EIO_0915.

## Compounds on the reference map, across all species
L-Tyrosine; L-Proline; Prephenate; 3-(4-Hydroxyphenyl)pyruvate; Coumermycin A1; Novobiocin; Clorobiocin; 3-Dimethylallyl-4-hydroxyphenylpyruvate; 3-Dimethylallyl-4-hydroxymandelic acid; 3-Dimethylallyl-4-hydroxybenzoate; 3-Dimethylallyl-4-hydroxybenzaldehyde; 3-Dimethylallyl-beta-hydroxy-L-tyrosyl-[pcp]; L-Tyrosyl-[pcp]; beta-Hydroxy-L-tyrosyl-[pcp]; beta-Keto-L-tyrosyl-[pcp]; 2-Hydroxy-beta-keto-L-tyrosyl-[pcp]; 3-Amino-4,7-dihydroxycoumarin; 3-Amino-4,7-dihydroxy-8-chlorocoumarin; L-Prolyl-[pcp]; Chlorobiocic acid; Novclobiocin 105; Novclobiocin 104; Novobiocic acid; Demethyldecarbamoylnovobiocin; Decarbamoylnovobiocin; 3-Methylpyrrole-2,4-dicarboxylic acid; Coumermic acid; Coumermycin D; dTDP-5-dimethyl-L-lyxose; Pyrrole-2-carbonyl-[pcp]; 8-Demethylnovobiocic acid; 5-[[(4,7-Dihydroxy-2-oxo-2H-1-benzopyran-3-yl)amino]carbonyl]-4-methyl-1H-pyrrole-3-carboxylate

## Related pathways
Arginine and proline metabolism; Phenylalanine, tyrosine and tryptophan biosynthesis; Polyketide sugar unit biosynthesis
